DHX29: predicted functional interactions
Reactome functional interaction network. Organism: Homo sapiens.

DHX29 has a predicted functional interaction (classifier score) with COPS5 (0.92), DHX37 (0.94), EIF3B (0.89), EIF3H (0.89), RPS10 (0.89), RPS25 (0.90), RPS27 (0.93), RPS28 (0.90), RPS3A (0.90), RPS4X (0.90), RPS4Y1 (0.90), RPS4Y2 (0.90), RPS9 (0.94).